Carbohydrate-active enzymes of one genome, by CAZy family (locus or protein name [GenBank protein]).
Glycoside Hydrolases (GH) in 2 proteins; GlycosylTransferases (GT) in 15 proteins; Carbohydrate Esterases (CE) in 1 proteins

GH23 (1): GAI15033_09120 [BFT66336.1]
GH73 (1): GAI15033_02810 [BFT65705.1]
GT2 (5): GAI15033_01760 [BFT65600.1]; GAI15033_02190 [BFT65643.1]; GAI15033_06660 [BFT66090.1]; GAI15033_07600 [BFT66184.1]; GAI15033_10910 (fragment) [BFT66515.1]
GT4 (2): GAI15033_06470 [BFT66071.1]; GAI15033_07560 [BFT66180.1]
GT28 (2): GAI15033_02520 [BFT65676.1]; GAI15033_09570 (MurG) [BFT66381.1]
GT51 (1): GAI15033_04160 [BFT65840.1]
GT119 (3): GAI15033_01590 [BFT65583.1]; GAI15033_06560 (RodA) [BFT66080.1]; GAI15033_09580 (SpovE) (fragment) [BFT66382.1]
GT121 (1): GAI15033_06620 [BFT66086.1]
GT134 (1): GAI15033_07550 [BFT66179.1]
CE4 (1): GAI15033_05030 [BFT65927.1]

This is Parvimonas parva GAI15033.